One subsystem of AGORA2 Pseudomonas oleovorans MOIL14HWK12, a genome-scale metabolic model of Pseudomonas oleovorans MOIL14HWK12, version 2.01: 8 reactions and 10 genes.
Reactions are grouped by the subsystem they have in other AGORA2 strains.

1. 4-amino-5-hydroxymethyl-2-methylpyrimidine synthetase
   5-amino-1-(5-phospho-D-ribosyl)imidazole + H2O => 4-Amino-5-hydroxymethyl-2-methylpyrimidine + glycolaldehyde + 0.5 O2 + phosphate  (cytoplasm)
   Genes: g.206609.CDS.3517
   MetaNetX MNXR80464

2. Glycine oxidase, EC 1.4.3.19
   Glycine + O2 => Hydrogen peroxide + Iminoglycine  (cytoplasm)
   Genes: g.206609.CDS.3297
   MetaNetX MNXR94114

3. GLYO1
   Glycine + H2O + O2 => glyoxylate + Hydrogen peroxide + Ammonium  (cytoplasm)
   Genes: g.206609.CDS.3297

4. phosphomethylpyrimidine kinase, EC 2.7.4.7
   4-Amino-2-methyl-5-phosphomethylpyrimidine + ATP => 2-Methyl-4-amino-5-hydroxymethylpyrimidine diphosphate + ADP  (cytoplasm)
   Genes: g.206609.CDS.4329
   MetaNetX MNXR69768

5. thiamine-phosphate diphosphorylase, EC 2.5.1.3
   2-Methyl-4-amino-5-hydroxymethylpyrimidine diphosphate + 4-Methyl-5-(2-phosphoethyl)-thiazole + H+ => Diphosphate + Thiamin monophosphate  (cytoplasm)
   Genes: g.206609.CDS.4137
   MetaNetX MNXR55960

6. thiamine-phosphate kinase, EC 2.7.4.16
   ATP + Thiamin monophosphate => ADP + Thiamine diphosphate  (cytoplasm)
   Genes: g.206609.CDS.3506

7. thiazole phosphate synthesis
   ATP + L-cysteine + 1-deoxy-D-xylulose 5-phosphate + L-tyrosine => 4-Hydroxy-benzyl alcohol + 4-Methyl-5-(2-phosphoethyl)-thiazole + L-alanine + AMP + CO2 + H2O + H+ + Diphosphate  (cytoplasm)
   Genes: (g.206609.CDS.53 or g.206609.CDS.786 or g.206609.CDS.611) and unknown gene and g.206609.CDS.3911 and g.206609.CDS.3893 and unknown genes
   MetaNetX MNXR69971

8. Thiamin Pyrophosphokinase (Ec 2.7.6.2)
   ATP + Thiamin => AMP + H+ + Thiamine diphosphate  (cytoplasm)
   KEGG R00619; MetaNetX MNXR104886

Subsystem: Thiamine metabolism